Organism: Marispirochaeta aestuarii. Proteins placed by automatic annotation (unreviewed entries).

Member: aldose 1-epimerase (EC 5.1.3.3). Genes: B4O97_16780 (A0A1Y1RU27)
  alpha-D-glucose = beta-D-glucose [RHEA:10264]

Pathway: hexose metabolism (carbohydrate metabolism) in Marispirochaeta aestuarii.
